MapMan bin: Protein homeostasis > ubiquitin-proteasome system > ubiquitin-fold protein conjugation > UFM conjugation > UFM-ligase E3 protein
Species: Dioscorea dumetorum
Database: MapMan bin assignment (PLAZA 5.0)
Identifier: 19.2.2.6.4
Parent bin: Protein homeostasis > ubiquitin-proteasome system > ubiquitin-fold protein conjugation > UFM conjugation

Genes assigned to this bin (1):
- DDU059G0433
